A KEGG organism pathway
Organism: Chlorobium phaeovibrioides (Prokaryotes > Bacteria > Chlorobiota > Chlorobium)
Derived from the reference map by orthology, which does not show that the pathway is active here.

Reactions
- L-Alanine <=> D-Alanine (R00401, EC 5.1.1.1). Catalysed by alanine racemase: Cvib_0345.
- D-Alanine => D-Alanyl-D-alanine. ATP + 2 D-Alanine <=> ADP + Orthophosphate + D-Alanyl-D-alanine (R01150, EC 6.3.2.4). Catalysed by D-alanine-D-alanine ligase: Cvib_0722.
- D-Glutamine => D-Glutamate. D-Glutamine + H2O <=> D-Glutamate + Ammonia (R01579, EC 3.5.1.2). Catalysed by phosphoribosylformylglycinamidine synthase subunit PurQ / glutaminase: Cvib_0728.
- D-Glutamate => UDP-N-acetylmuramoyl-L-alanyl-D-glutamate. ATP + UDP-N-acetylmuramoyl-L-alanine + D-Glutamate <=> ADP + Orthophosphate + UDP-N-acetylmuramoyl-L-alanyl-D-glutamate (R02783, EC 6.3.2.9). Catalysed by UDP-N-acetylmuramoylalanine--D-glutamate ligase: Cvib_1755.
- L-Glutamate <=> D-Glutamate (R00260, EC 5.1.1.3). Catalysed by glutamate racemase: Cvib_1517.
- LL-2,6-Diaminoheptanedioate <=> meso-2,6-Diaminoheptanedioate (R02735, EC 5.1.1.7). Catalysed by diaminopimelate epimerase: Cvib_1620.
- meso-2,6-Diaminoheptanedioate => L-Lysine. meso-2,6-Diaminoheptanedioate <=> L-Lysine + CO2 (R00451, EC 4.1.1.20). Catalysed by diaminopimelate decarboxylase: Cvib_0705.

The pathway described above: D-Amino acid metabolism - Chlorobium phaeovibrioides
KEGG pathway pvi00470
Class: Metabolism > Metabolism of other amino acids
